# Protein biosynthesis > translation initiation > mRNA loading > eIF4F mRNA unwinding complex

Organism: Anthoceros agrestis
Source: MapMan bin assignment (PLAZA 5.0)

Protein biosynthesis > translation initiation > mRNA loading > eIF4F mRNA unwinding complex > component eIF4E (1):
- AagrBONN_evm.TU.Sc2ySwM_369.604

Protein biosynthesis > translation initiation > mRNA loading > eIF4F mRNA unwinding complex > component eIF4G (1):
- AagrBONN_evm.TU.Sc2ySwM_228.4426

Identifier: 17.4.2.3
Parent bin: Protein biosynthesis > translation initiation > mRNA loading
Child terms with annotated genes: Protein biosynthesis > translation initiation > mRNA loading > eIF4F mRNA unwinding complex > component eIF4E (1); Protein biosynthesis > translation initiation > mRNA loading > eIF4F mRNA unwinding complex > component eIF4G (1)
